Glyoxylate and dicarboxylate metabolism in Candidatus Gastranaerophilales bacterium x14 (metagenomic species pangenome msp_0130)
Subsystem of Gut microbiome atlas model msp_0130, a genome-scale metabolic model of Candidatus Gastranaerophilales bacterium x14 (metagenomic species pangenome msp_0130). It holds 5 reactions.
The model file names no subsystems; reactions are grouped by the subsystem or pathway that their identifiers have in BiGG, VMH, KEGG or MetaCyc, so a group may be only a fragment of its pathway.

1. 4-Hydroxy-2-oxoglutarate glyoxylate-lyase, EC 4.1.3.16, 4.1.1.3, 4.1.2.14
   4-Hydroxy-2-oxoglutarate => Pyruvate + Glyoxalate  (cytosol)

2. glycine synthase, EC 2.1.2.10
   NAD + Glycine + Tetrahydrofolate <=> NADH + CO2 + NH3 + 5-10-Methylenetetrahydrofolate  (cytosol)

3. 2-Phosphoglycolate phosphohydrolase, EC 3.1.3.18
   H2O + 2-Phosphoglycolate => Phosphate + H+ + Glycolate  (cytosol)

4. (S)-2-Hydroxy-acid:oxygen 2-oxidoreductase, EC 1.1.3.15
   O2 + Glycolate => H2O2 + Glyoxalate  (cytosol)

5. Glycol:NAD+ oxidoreductase, EC 1.1.1.77
   NAD + 1,2-Ethanediol <=> NADH + H+ + Glycolaldehyde  (cytosol)